2025494.3 (emmamglass/ProbioticsAndWomensHealth): Limonene and pinene degradation
Organism: Anaerostipes hominis (ex Lee et al. 2021)
3 reactions and 5 genes.
The model file names no subsystems; reactions are grouped by the subsystem or pathway that their identifiers have in BiGG, VMH, KEGG or MetaCyc, so a group may be only a fragment of its pathway.
Identifiers like acac:EYQ97_08690 are KEGG genes, often of other species, which seem to stand in for this genome's matching genes.

reaction | equation | compartment | EC | gene rule | PMID
Perillyl-alcohol:NAD+ oxidoreductase | Perillyl alcohol + NAD ⇌ Perillaldehyde + NADH + H+ | cytosol | 1.1.1.144 | ag:AAC25032 | -
Aldehyde:NAD+ oxidoreductase | H2O + NAD + Perillaldehyde ⇌ Perillic acid + NADH + 2 H+ | cytosol | 1.2.1.3 | acac:EYQ97_08690 | -
4-isopropenyl-7-methyloxepan-2-one lactonohydrolase | (4S,7R)-4-Isopropenyl-7-methyl-2-oxo-oxepanone + H2O → (3S)-6-Hydroxy-3-isopropenyl-heptanoate + H+ | cytosol | 3.1.1.83 | lmoi:VV02_08280 or kphy:AOZ06_24390 or acac:EYQ97_04465 | -